L-tryptophan biosynthesis in Glycomyces paridis

Class: Amino-acid biosynthesis. Proteins placed by automatic annotation (unreviewed entries).

Sub-pathway: L-tryptophan from chorismate
Step 1 of 5: anthranilate synthase (EC 4.1.3.27). Genes: E9998_02095 (A0A4S8PRS3)
  chorismate + L-glutamine = anthranilate + pyruvate + L-glutamate + H(+) [RHEA:21732]
Step 2 of 5: anthranilate phosphoribosyltransferase (EC 2.4.2.18). Genes: trpD (E9998_15185, A0A4S8PAA1)
  N-(5-phospho-beta-D-ribosyl)anthranilate + diphosphate = 5-phospho-alpha-D-ribose 1-diphosphate + anthranilate [RHEA:11768]
Step 4 of 5: indole-3-glycerol-phosphate synthase (EC 4.1.1.48). Genes: trpC (E9998_12465, A0A4S8PDR3)
  1-(2-carboxyphenylamino)-1-deoxy-D-ribulose 5-phosphate + H(+) = (1S,2R)-1-C-(indol-3-yl)glycerol 3-phosphate + CO2 + H2O [RHEA:23476]
Step 5 of 5: tryptophan synthase (EC 4.2.1.20). Genes: trpB (E9998_12470, A0A4S8PEX9), trpA (E9998_12475, A0A4S8PGC2)
  (1S,2R)-1-C-(indol-3-yl)glycerol 3-phosphate + L-serine = D-glyceraldehyde 3-phosphate + L-tryptophan + H2O [RHEA:10532]
